Phosphatidylcholine biosynthesis in Paramuricea clavata

Class: Phospholipid metabolism. Proteins placed by automatic annotation (unreviewed entries).

Other members. Genes: PACLA_8A044514 (A0A7D9DKY3)
